One subsystem of phaeogem Schizocladia ischiensis, a genome-scale metabolic model of Schizocladia ischiensis: 4 reactions and 5 genes.

1. 2.4.1.223-RXN
   UDP-N-acetyl-α-D-glucosamine + a 3-O-[β-D-GlcA-(1→3)-β-D-Gal-(1→3)-β-D-Gal-(1→4)-β-D-Xyl]-[core protein] => a 3-O-[α-D-GlcNAc-(1→4)-β-D-GlcA-(1→3)-β-D-Gal-(1→3)-β-D-Gal-(1→4)-β-D-Xyl]-[core protein] + H+ + UDP  (cytosol)
   Genes: (S_ischiensis_contig3_9136_1 and S_ischiensis_contig17_4519_1) or (S_ischiensis_contig3_9136_1) or (S_ischiensis_contig17_4519_1)

2. N-acetylglucosaminyl-proteoglycan 4-beta-glucuronosyltransferase
   UDP-α-D-glucuronate + a 3-O-[α-D-GlcNAc-(1→4)-β-D-GlcA-(1→3)-β-D-Gal-(1→3)-β-D-Gal-(1→4)-β-D-Xyl]-[core protein] => H+ + a 3-O-[β-D-GlcA-(1→3)-α-D-GlcNAc-(1→4)-β-D-GlcA-(1→3)-β-D-Gal-(1→3)-β-D-Gal-(1→4)-β-D-Xyl]-[core protein] + UDP  (cytosol)
   Genes: (S_ischiensis_contig59_16161_1) or (S_ischiensis_contig3_9136_1) or (S_ischiensis_contig3_9136_1 and S_ischiensis_contig17_4519_1) or (S_ischiensis_contig17_4519_1)

3. UDP-N-acetyl-D-glucosamine:beta-D-glucuronosyl-(1->4)-N-acetyl-alpha-D-glucosaminyl-proteoglycan 4-alpha-N-acetylglucosaminyltransferase
   UDP-N-acetyl-α-D-glucosamine + a 3-O-[β-D-GlcA-(1→3)-α-D-GlcNAc-(1→4)-β-D-GlcA-(1→3)-β-D-Gal-(1→3)-β-D-Gal-(1→4)-β-D-Xyl]-[core protein] => UDP + H+ + a 3-O-[α-D-GlcNAc-(1→4)-β-D-GlcA-(1→3)-α-D-GlcNAc-(1→4)-β-D-GlcA-(1→3)-β-D-Gal-(1→3)-β-D-Gal-(1→4)-β-D-Xyl]-[core protein]  (cytosol)
   Genes: (S_ischiensis_contig59_16161_1) or (S_ischiensis_contig3_9136_1) or (S_ischiensis_contig17_4519_1) or (S_ischiensis_contig3_9136_1 and S_ischiensis_contig17_4519_1)

4. 3'-phosphoadenylyl-sulfate:[heparan sulfate]-glucosamine 3-sulfotransferase
   a heparan sulfate containing α-D-N-sulfoglucosamine + 3'-phosphoadenylyl-sulfate => a [heparan sulfate] containing α-D-N-sulfoglucosamine 3-O-sulfate + adenosine 3',5'-bisphosphate + H+  (cytosol)
   Genes: (S_ischiensis_contig70_18420_1) or (S_ischiensis_contig70_18421_1) or (S_ischiensis_contig70_18420_1 and S_ischiensis_contig70_18421_1)

Subsystem: heparan sulfate biosynthesis